Lipid metabolism > phytosterol metabolism > plant sterol pathway > sterol delta7 reductase
Marchantia polymorpha, MapMan bin assignment (MapMan store resource 538)

Identifier: 5.5.1.6
Parent bin: Lipid metabolism > phytosterol metabolism > plant sterol pathway

Genes assigned to this bin (2):
- mapoly0041s0083
- mapoly0015s0079
